Psychrobacter_glaciei_S33_bc28__testmultiplegenomes_RAST_fbamodel_SEED_model (TheMEMOLab/SalmonMicrobialGenomeAtlas_SMGA): superpathway of chorismate metabolism
Organism: Psychrobacter glaciei
4 reactions and 3 genes.
The model file names no subsystems; reactions are grouped by the subsystem or pathway that their identifiers have in BiGG, VMH, KEGG or MetaCyc, so a group may be only a fragment of its pathway.

- S-Adenosyl-L-methionine + 2-Octaprenyl-3-methyl-5-hydroxy-6-methoxy-1,4-benzoquinol ⇌ S-Adenosyl-homocysteine + H+ + Ubiquinol-8 in the cytosol_0. 5 demethylubiquinone 8 methyltransferase (EC 2.1.1.64), encoded by Psychrobacter_glaciei_S33_bc28__testmultiplegenomes.RAST.CDS.1911.
- S-Adenosyl-L-methionine + 2-Octaprenyl-6-methoxy-1,4-benzoquinol ⇌ S-Adenosyl-homocysteine + H+ + 2-Octaprenyl3-methyl-6-methoxy- 1,4-benzoquinol in the cytosol_0. 2-Octaprenyl-6-methoxy-benzoquinol methylase (EC 2.1.1.201), encoded by Psychrobacter_glaciei_S33_bc28__testmultiplegenomes.RAST.CDS.2687.
- H2O + GTP → Formate + H+ + 7,8-Dihydroneopterin 3'-triphosphate in the cytosol_0. GTP 7,8-8,9-dihydrolase (EC 3.5.4.16), encoded by Psychrobacter_glaciei_S33_bc28__testmultiplegenomes.RAST.CDS.452.
- 1-4-Dihydroxy-2-naphthoate + Farnesylfarnesylgeraniol → 2-Demethylmenaquinol 8 + PPi + CO2 in the cytosol_0. 1,4-dihydroxy-2-naphthoate octaprenyltransferase (EC 2.5.1.74), encoded by unknown gene.

Genes: Psychrobacter_glaciei_S33_bc28__testmultiplegenomes.RAST.CDS.1911, Psychrobacter_glaciei_S33_bc28__testmultiplegenomes.RAST.CDS.452, Psychrobacter_glaciei_S33_bc28__testmultiplegenomes.RAST.CDS.2687